EMBL GEMs Coxiella endosymbiont of Amblyomma americanum: Pentose phosphate pathway
Organism: Coxiella endosymbiont of Amblyomma americanum
6 reactions and 3 genes.
The model file names no subsystems; reactions are grouped by the subsystem or pathway that their identifiers have in BiGG, VMH, KEGG or MetaCyc, so a group may be only a fragment of its pathway.

1. Sedoheptulose 1,7-bisphosphate D-glyceraldehyde-3-phosphate-lyase, EC 4.1.2.13
   Sedoheptulose 1,7-bisphosphate <=> Dihydroxyacetone phosphate + D-Erythrose 4-phosphate  (cytosol)

2. Transketolase, EC 2.2.1.1
   D-Erythrose 4-phosphate + D-Xylulose 5-phosphate <=> D-Fructose 6-phosphate + Glyceraldehyde 3-phosphate  (cytosol)
   Genes: WP_039669758.1

3. Transketolase, EC 2.2.1.1
   Alpha-D-Ribose 5-phosphate + D-Xylulose 5-phosphate <=> Glyceraldehyde 3-phosphate + Sedoheptulose 7-phosphate  (cytosol)
   Genes: WP_039669758.1

4. Ribose-5-phosphate isomerase, EC 5.3.1.6
   Alpha-D-Ribose 5-phosphate <=> D-Ribulose 5-phosphate  (cytosol)
   Genes: WP_039669744.1

5. Ribulose 5-phosphate 3-epimerase, EC 5.1.3.1
   D-Ribulose 5-phosphate <=> D-Xylulose 5-phosphate  (cytosol)
   Genes: WP_039670164.1

6. Sedoheptulose-bisphosphatase, EC 3.1.3.37
   H2O + Sedoheptulose 1,7-bisphosphate => Phosphate + Sedoheptulose 7-phosphate  (cytosol)